Organism: Atlantibacter hermannii NBRC 105704. Proteins placed by automatic annotation (unreviewed entries).

Sub-pathway: CDP-diacylglycerol from sn-glycerol 3-phosphate
Step 1 of 3: glycerol-3-phosphate 1-O-acyltransferase (EC 2.3.1.15). Genes: plsB (EH105704_21_00190, H5V760)
  sn-glycerol 3-phosphate + an acyl-CoA = a 1-acyl-sn-glycero-3-phosphate + CoA [RHEA:15325]
Step 2 of 3: 1-acylglycerol-3-phosphate O-acyltransferase (EC 2.3.1.51). Genes: plsC (EH105704_19_00330, H5V6V8)
  a 1-acyl-sn-glycero-3-phosphate + an acyl-CoA = a 1,2-diacyl-sn-glycero-3-phosphate + CoA [RHEA:19709]
Step 3 of 3: phosphatidate cytidylyltransferase (EC 2.7.7.41). Genes: ynbB (EH105704_03_02180, H5V155), cdsA (EH105704_09_00890, H5V4F6)
  a 1,2-diacyl-sn-glycero-3-phosphate + CTP + H(+) = a CDP-1,2-diacyl-sn-glycerol + diphosphate [RHEA:16229]

Pathway: CDP-diacylglycerol biosynthesis (phospholipid metabolism) in Atlantibacter hermannii NBRC 105704.
